A KEGG organism pathway
Organism: Streptomyces qaidamensis (Prokaryotes > Bacteria > Actinomycetota > Streptomyces)
Derived from the reference map by orthology, which does not show that the pathway is active here.

Reactions
  Succinate + Quinone => Fumarate + Hydroquinone. Quinone + Succinate <=> Hydroquinone + Fumarate (R02164, EC 1.3.5.1). Catalysed by succinate dehydrogenase flavoprotein subunit: A4E84_25130, sdhA (A4E84_26220), sdhA (A4E84_35760); succinate dehydrogenase iron-sulfur subunit: A4E84_25125, A4E84_26215, A4E84_35765; succinate dehydrogenase cytochrome b subunit: A4E84_25140, A4E84_35755; succinate dehydrogenase membrane anchor subunit: A4E84_25135.
  Ubiquinone + NADH + H+ => Ubiquinol + NAD+. Ubiquinone + NADH + H+ + 4 H+ <=> Ubiquinol + NAD+ + 4 H+ (R11945, EC 7.1.1.2). Catalysed by NADH-quinone oxidoreductase subunit A: A4E84_23705, A4E84_23950; NADH-quinone oxidoreductase subunit B: A4E84_23710, A4E84_23955; NADH-quinone oxidoreductase subunit C: A4E84_23715, A4E84_23960; NADH-quinone oxidoreductase subunit D: A4E84_22745, A4E84_23720; NADH-quinone oxidoreductase subunit E: A4E84_23725; NADH-quinone oxidoreductase subunit F: A4E84_23730, A4E84_33725; NADH-quinone oxidoreductase subunit G: A4E84_23735; NADH-quinone oxidoreductase subunit H: A4E84_23740, A4E84_23965; NADH-quinone oxidoreductase subunit I: A4E84_23745, A4E84_23970; NADH-quinone oxidoreductase subunit J: A4E84_23750, A4E84_23975; NADH-quinone oxidoreductase subunit K: A4E84_23755, A4E84_23980; NADH-quinone oxidoreductase subunit L: A4E84_23760, A4E84_23985; NADH-quinone oxidoreductase subunit M: A4E84_23765, A4E84_23990; NADH-quinone oxidoreductase subunit N: A4E84_23770, A4E84_23995.

Other genes on the map
  A4E84_02190: NADH dehydrogenase [K03885; EC 1.6.5.9]
  A4E84_16250: NADH dehydrogenase [K03885; EC 1.6.5.9]
  A4E84_18920: NADH dehydrogenase [K03885; EC 1.6.5.9]
  A4E84_30575: oxidoreductase [K03885; EC 1.6.5.9]
  A4E84_33395: dehydrogenase [K03885; EC 1.6.5.9]
  A4E84_11105: ubiquinol-cytochrome C reductase [K03890; EC 7.1.1.8]
  A4E84_10440: ubiquinol-cytochrome c reductase cytochrome b subunit [K03891; EC 7.1.1.8]
  A4E84_11100: ubiquinol-cytochrome c reductase cytochrome b subunit [K03891; EC 7.1.1.8]
  A4E84_36900: ubiquinol-cytochrome c reductase cytochrome b subunit [K03891; EC 7.1.1.8]
  A4E84_37765: ubiquinol-cytochrome c reductase cytochrome b subunit [K03891; EC 7.1.1.8]
  A4E84_11110: cystathionine beta-lyase [K03889; EC 7.1.1.8]
  A4E84_09810: protoheme IX farnesyltransferase [K02257; EC 2.5.1.141]
  A4E84_11130: cytochrome C oxidase subunit IV [K27109; EC 7.1.1.9]
  A4E84_11115: cytochrome B [K02276; EC 7.1.1.9]
  A4E84_03360: cytochrome ubiquinol oxidase subunit I [K02274; EC 7.1.1.9]
  A4E84_08810: cytochrome ubiquinol oxidase subunit I [K02274; EC 7.1.1.9]
  A4E84_11135: cytochrome ubiquinol oxidase subunit I [K02274; EC 7.1.1.9]
  A4E84_36885: cytochrome c oxidase subunit I [K02274; EC 7.1.1.9]
  A4E84_38005: cytochrome ubiquinol oxidase subunit I [K02274; EC 7.1.1.9]
  A4E84_11140: cytochrome c oxidase subunit II [K02275; EC 7.1.1.9]
  A4E84_36880: cytochrome c oxidase subunit II [K02275; EC 7.1.1.9]
  A4E84_09795: cytochrome B [K02259; EC 1.17.99.9]
  A4E84_19790: cytochrome BD ubiquinol oxidase subunit I [K00425; EC 7.1.1.7]
  A4E84_19785: cytochrome C oxidase assembly protein [K00426; EC 7.1.1.7]
  A4E84_27425: F0F1 ATP synthase subunit alpha [K02111; EC 7.1.2.2, 7.2.2.1]
  A4E84_27435: F0F1 ATP synthase subunit beta [K02112; EC 7.1.2.2, 7.2.2.1]
  A4E84_27430: F0F1 ATP synthase subunit gamma [K02115]
  A4E84_27420: F0F1 ATP synthase subunit delta [K02113]
  A4E84_27440: F0F1 ATP synthase subunit epsilon [K02114]
  A4E84_27405: F0F1 ATP synthase subunit A [K02108]
  A4E84_27415: F0F1 ATP synthase subunit B [K02109]
  A4E84_27410: F0F1 ATP synthase subunit C [K02110]
  A4E84_03190: ATPase [K02117; EC 7.1.2.2, 7.2.2.1]
  A4E84_03195: V-type ATP synthase subunit B [K02118]
  A4E84_03170: ATPase [K02123]
  A4E84_03175: ATPase [K02124]
  A4E84_22660: inorganic pyrophosphatase [K01507; EC 3.6.1.1]
  A4E84_18740: RNA degradosome polyphosphate kinase [K00937; EC 2.7.4.1]
  A4E84_38410: polyphosphate kinase 2 [K22468; EC 2.7.4.34]

The pathway described above: Oxidative phosphorylation - Streptomyces qaidamensis
KEGG pathway stsi00190
Class: Metabolism > Energy metabolism

Modules complete in this genome
  NADH:quinone oxidoreductase, prokaryotes (M00144)
  Succinate dehydrogenase, prokaryotes (M00149)
  Cytochrome bc1 complex respiratory unit (M00151)
  Cytochrome c oxidase, prokaryotes (M00155)
  F-type ATPase, prokaryotes and chloroplasts (M00157)
